AGORA2 Clostridium bolteae WAL 14578: Fructose and mannose metabolism
Organism: Clostridium bolteae WAL 14578
13 reactions and 23 genes.

reaction | equation | compartment | EC | gene rule | PMID
D-Fructose 1-Phosphate D-Glyceraldehyde-3-Phosphate-Lyase | D-Fructose 1-phosphate <=> Dihydroxyacetone phosphate + D-Glyceraldehyde | cytosol | 4.1.2.13 | HMPREF9472_RS15760 or HMPREF9472_RS29390 or HMPREF9472_RS21055 or HMPREF9472_RS14685 or HMPREF9472_RS07580 or HMPREF9472_RS03175 or HMPREF9472_RS29395 | -
Rhamnulose-1-phosphate aldolase | L-Rhamnulose 1-phosphate <=> Dihydroxyacetone phosphate + (S)-lactaldehyde | cytosol | 4.1.2.19 | HMPREF9472_RS05750 | -
L-fucose isomerase | L-fucose <=> L-fuculose | cytosol | 5.3.1.25 | HMPREF9472_RS08200 or HMPREF9472_RS00095 | -
L-fuculokinase | ATP + L-fuculose => ADP + L-Fuculose 1-phosphate + H+ | cytosol | 2.7.1.51 | HMPREF9472_RS08195 | -
mannose-1-phosphate guanylyltransferase | GTP + H+ + D-Mannose 1-phosphate => GDP-alpha-D-mannose(2-) + Diphosphate | cytosol | 2.7.7.13 | HMPREF9472_RS16435 | -
Mannose-1-Phosphate Guanylyltransferase (GDP) | GDP + H+ + D-Mannose 1-phosphate => GDP-alpha-D-mannose(2-) + phosphate | cytosol | 2.7.7.22 | HMPREF9472_RS16435 | -
Alpha-galactosidase (EC 3.2.1.22) | H2O + mannotriose (beta-1,4) <=> D-Galactose + Melibiose | cytosol | 3.2.1.22 | HMPREF9472_RS07155 or HMPREF9472_RS29535 | -
Phosphomannomutase | D-Mannose 1-phosphate <=> D-Mannose 6-phosphate | cytosol | 5.4.2.8 | HMPREF9472_RS16440 | -
Mannose-6-Phosphate Isomerase | D-Mannose 6-phosphate <=> D-Fructose 6-phosphate | cytosol | 5.3.1.8 | HMPREF9472_RS09560 or HMPREF9472_RS27470 | -
L-rhamnose isomerase | L-Rhamnose <=> L-Rhamnulose | cytosol | 5.3.1.14 | HMPREF9472_RS05755 | -
rhamnulokinase | ATP + L-Rhamnulose => ADP + H+ + L-Rhamnulose 1-phosphate | cytosol | 2.7.1.5 | HMPREF9472_RS05765 or HMPREF9472_RS07045 | -
xylose isomerase | D-glucose <=> D-Fructose | cytosol | 5.3.1.5 | HMPREF9472_RS06475 | -
Hexokinase (D-Fructose:ATP) | ATP + D-Fructose => ADP + D-Fructose 6-phosphate + H+ | cytosol | 2.7.1.1, 2.7.1.4 | HMPREF9472_RS07835 or HMPREF9472_RS01565 | -

Genes: HMPREF9472_RS15760, HMPREF9472_RS29390, HMPREF9472_RS21055, HMPREF9472_RS14685, HMPREF9472_RS07580, HMPREF9472_RS03175, HMPREF9472_RS29395, HMPREF9472_RS08200, HMPREF9472_RS00095, HMPREF9472_RS08195, HMPREF9472_RS07835, HMPREF9472_RS01565, HMPREF9472_RS16435, HMPREF9472_RS09560, HMPREF9472_RS27470, HMPREF9472_RS07155, HMPREF9472_RS29535, HMPREF9472_RS16440, HMPREF9472_RS05755, HMPREF9472_RS05765, HMPREF9472_RS07045, HMPREF9472_RS05750, HMPREF9472_RS06475